beta-Lactam resistance - Pseudorhizobium banfieldiae
KEGG pathway rht01501
Organism: Pseudorhizobium banfieldiae (Prokaryotes > Bacteria > Alphaproteobacteria > Pseudorhizobium)
Derived from the reference map by orthology, which does not show that the pathway is active here.
Class: Human Diseases > Drug resistance: antimicrobial

The beta-lactam antibiotics are the most widely used group of antibiotics, which exert their effect by interfering with the structural crosslinking of peptidoglycans in bacterial cell walls. Over the past decades, a rapid increase in the number of beta-lactam-resistant clinical isolates is observed. Bacterial resistance to beta-lactam antibiotics can be achieved by any of the following strategies: producing inactivating enzymes called beta-lactamases, altering the beta-lactam targets of penicillin-binding proteins (PBPs), reducing transport of beta-lactams into the periplasmic space via changes in porins, and using the mechanisms for exclusion of beta-lactams by way of efflux pumps. Resistance may result from intrinsic properties of organisms, through gene mutations, and through plasmid- and transposon-specified genes.

Interactions and regulation (reference wiring, genes placed by orthology)
- Key: -> activation, -| inhibition, => induced expression, =| repressed expression, --- binding, -+- dissociation, ..> indirect effect, -/- lost interaction, ... state change.
- UDPMurNAc(oyl-L-Ala-D-gamma-Glu-L-Lys-D-Ala-D-Ala) -| ampR
- NT26_1572 [nagZ] -| ampR (indirect effect)
- bla -| beta-Lactam antibiotics
- beta-Lactam antibiotics -| pbpC/NT26_0853 [mrcA]/NT26_1333 [mrcA]; pbpB; the complex of acrB group (acrB, NT26_2113 [acrB], NT26_2534 [acrB], NT26_3672 [acrB]) + acrA group (acrA, NT26_2114 [acrA], NT26_2533 [acrA], NT26_3673 [acrA])

Genes
- NT26_1572: putative sugar hydrolase/Beta-N-acetylhexosaminidase [K01207; EC 3.2.1.52]
- ampR (NT26_0935): HTH-type transcriptional activator ampR [K17850]
- NT26_2114: HlyD family secretion protein [K03585]
- NT26_2533: HlyD family secretion protein [K03585]
- acrA (NT26_3099): Acriflavine resistance protein A [K03585]
- NT26_3673: Multidrug/cation efflux pump, membrane fusion protein (MFP) family [K03585]
- NT26_2113: AcrB/AcrD/AcrF family protein [K18138]
- NT26_2534: Acr family transporter [K18138]
- acrB (NT26_3100): Acriflavine resistance protein B [K18138]
- NT26_3672: putative cation/multidrug efflux pump of the AcrB/AcrD/AcrF family [K18138]
- NT26_1656: putative Sensor protein [K18143; EC 2.7.13.3]
- phoP (NT26_1657): Alkaline phosphatase synthesis transcriptional regulatory protein phoP [K18144]
- NT26_0853: putative penicillin-binding protein (mrcA-like) [K05366; EC 2.4.99.28, 3.4.16.4]
- NT26_1333: putative membrane carboxypeptidase/penicillin-binding protein; putative exported protein [K05366; EC 2.4.99.28, 3.4.16.4]
- pbpC (NT26_4055): Penicillin-binding protein [K05366; EC 2.4.99.28, 3.4.16.4]
- pbpB (NT26_2153): Penicillin binding protein 2 [K03587; EC 3.4.16.4]
- bla (NT26_0936): Beta-lactamase OXA-18 [K17838; EC 3.5.2.6]
